phosphatidate metabolism, as a signaling molecule in Pelvetia canaliculata
Subsystem of phaeogem Pelvetia canaliculata, a genome-scale metabolic model of Pelvetia canaliculata. It holds 4 reactions and 35 genes.

1. 1-phosphatidyl-1D-myo-inositol-4,5-bisphosphate inositoltrisphosphohydrolase (3.1.4.11-RXN)
   a 1-phosphatidyl-1D-myo-inositol 4,5-bisphosphate + H2O -> a 1,2-diacyl-sn-glycerol + D-myo-inositol (1,4,5)-trisphosphate + H+  (cytosol)
   Genes: (P_canaliculata_contig16706_8197_1 and P_canaliculata_contig34469_14604_1 and P_canaliculata_contig33436_14358_1) or (P_canaliculata_contig33436_14358_1 and P_canaliculata_contig16706_8197_1) or (P_canaliculata_contig25664_12151_1) or (P_canaliculata_contig45186_16856_1) or (P_canaliculata_contig16706_8197_1) or (P_canaliculata_contig907_23013_1 and P_canaliculata_contig586_19002_1 and P_canaliculata_contig25664_12151_1)

2. 1,2-diacylglycerol kinase (ambiguous) (DIACYLGLYKIN-RXN)
   ATP + a 1,2-diacyl-sn-glycerol -> H+ + a phosphatidate + ADP  (cytosol)
   Genes: (P_canaliculata_contig10360_500_1) or (P_canaliculata_contig9238_23223_1) or (P_canaliculata_contig27851_12851_1) or (P_canaliculata_contig11329_1708_1) or (P_canaliculata_contig29271_13278_1) or (P_canaliculata_contig5791_18872_1) or (P_canaliculata_contig9238_23222_1 and P_canaliculata_contig9238_23223_1) or (P_canaliculata_contig708_20588_1 and P_canaliculata_contig10360_500_1) or (P_canaliculata_contig22019_10838_1) or (P_canaliculata_contig36578_15085_1) or (P_canaliculata_contig606_19339_1) or (P_canaliculata_contig5373_18265_1 and P_canaliculata_contig24875_11852_1 and P_canaliculata_contig5645_18656_1 and P_canaliculata_contig24875_11851_1) or (P_canaliculata_contig29271_13278_1 and P_canaliculata_contig9238_23222_1 and P_canaliculata_contig9238_23223_1) or (P_canaliculata_contig708_20588_1) or (P_canaliculata_contig988_23995_1) or (P_canaliculata_contig9238_23222_1) or (P_canaliculata_contig36578_15085_1 and P_canaliculata_contig11329_1708_1) or (P_canaliculata_contig6354_19723_1) or (P_canaliculata_contig28_12892_1) or (P_canaliculata_contig7703_21355_1)

3. Phospholipase D (PHOSCHOL-RXN)
   a phosphatidylcholine + H2O -> a phosphatidate + choline + H+  (cytosol)
   Genes: (P_canaliculata_contig105_685_1 and P_canaliculata_contig139_5012_1) or (P_canaliculata_contig46943_17170_1 and P_canaliculata_contig4483_16792_1) or (P_canaliculata_contig4483_16792_1) or (P_canaliculata_contig1753_8875_1) or (P_canaliculata_contig31_13766_1)

4. 1,2-diacyl-sn-glycerol 3-phosphate phosphohydrolase (RXN-11277)
   a 1,2-diacyl-sn-glycerol 3-diphosphate + H2O -> a phosphatidate + phosphate + H+  (cytosol)
   Genes: (P_canaliculata_contig2388_11501_1) or (P_canaliculata_contig8427_22229_1) or (P_canaliculata_contig3843_15474_1)

Genes: P_canaliculata_contig16706_8197_1, P_canaliculata_contig34469_14604_1, P_canaliculata_contig33436_14358_1, P_canaliculata_contig25664_12151_1, P_canaliculata_contig45186_16856_1, P_canaliculata_contig907_23013_1, P_canaliculata_contig586_19002_1, P_canaliculata_contig10360_500_1, P_canaliculata_contig9238_23223_1, P_canaliculata_contig27851_12851_1, P_canaliculata_contig11329_1708_1, P_canaliculata_contig29271_13278_1, P_canaliculata_contig5791_18872_1, P_canaliculata_contig9238_23222_1, P_canaliculata_contig708_20588_1, P_canaliculata_contig22019_10838_1, P_canaliculata_contig36578_15085_1, P_canaliculata_contig606_19339_1, P_canaliculata_contig5373_18265_1, P_canaliculata_contig24875_11852_1, P_canaliculata_contig5645_18656_1, P_canaliculata_contig24875_11851_1, P_canaliculata_contig988_23995_1, P_canaliculata_contig6354_19723_1, P_canaliculata_contig28_12892_1, P_canaliculata_contig7703_21355_1, P_canaliculata_contig105_685_1, P_canaliculata_contig139_5012_1, P_canaliculata_contig46943_17170_1, P_canaliculata_contig4483_16792_1, P_canaliculata_contig1753_8875_1, P_canaliculata_contig31_13766_1, P_canaliculata_contig2388_11501_1, P_canaliculata_contig8427_22229_1, P_canaliculata_contig3843_15474_1